Organism: Allostigmatella aurantiaca DW4/3-1. Proteins placed by automatic annotation (unreviewed entries).

Sub-pathway: AMP from ADP
Step 1 of 1: adenylate kinase (EC 2.7.4.3). Genes: adk (STAUR_3758, Q08ZH7), adk (STAUR_4112, Q091V1)
  AMP + ATP = 2 ADP [RHEA:12973]

Sub-pathway: AMP from adenine
Step 1 of 1: adenine phosphoribosyltransferase (EC 2.4.2.7). Genes: apt (STAUR_6057, Q08SL5)
  AMP + diphosphate = 5-phospho-alpha-D-ribose 1-diphosphate + adenine [RHEA:16609]

Pathway: AMP biosynthesis via salvage pathway (purine metabolism) in Allostigmatella aurantiaca DW4/3-1.
